Organism: Actinomadura latina. Proteins placed by automatic annotation (unreviewed entries).

Member: diacylglycerol O-acyltransferase (EC 2.3.1.20). Genes: HGB48_28085 (A0A846Z5M6), HGB48_31300 (A0A846ZCE7)
  an acyl-CoA + a 1,2-diacyl-sn-glycerol = a triacyl-sn-glycerol + CoA [RHEA:10868]

Pathway: triacylglycerol biosynthesis (glycerolipid metabolism) in Actinomadura latina.
